Photosynthesis > photophosphorylation > photosystem II > photosynthetic acclimation
Panicum hallii, MapMan bin assignment (PLAZA 5.0)

Identifier: 1.1.1.5
Parent bin: Photosynthesis > photophosphorylation > photosystem II
Child terms with annotated genes: Photosynthesis > photophosphorylation > photosystem II > photosynthetic acclimation > regulatory phosphorylation (4); Photosynthesis > photophosphorylation > photosystem II > photosynthetic acclimation > regulatory acetylation (1); Photosynthesis > photophosphorylation > photosystem II > photosynthetic acclimation > non-photochemical quenching (NPQ) (10); Photosynthesis > photophosphorylation > photosystem II > photosynthetic acclimation > thylakoid grana stacking (11); Photosynthesis > photophosphorylation > photosystem II > photosynthetic acclimation > acclimation factor activities (8)

Photosynthesis > photophosphorylation > photosystem II > photosynthetic acclimation > regulatory phosphorylation (4):
Pahal.5G285200 Pahal.3G238900 Pahal.3G192900 Pahal.5G484600

Photosynthesis > photophosphorylation > photosystem II > photosynthetic acclimation > regulatory acetylation (1):
- Pahal.3G238200

Photosynthesis > photophosphorylation > photosystem II > photosynthetic acclimation > non-photochemical quenching (NPQ) (10):
Pahal.5G075800, Pahal.6G017600, Pahal.6G072400, Pahal.7G118100, Pahal.7G169500, Pahal.7G169900, Pahal.7G299300, Pahal.9G128000, Pahal.9G461300, Pahal.9G488900

Photosynthesis > photophosphorylation > photosystem II > photosynthetic acclimation > thylakoid grana stacking (11):
Pahal.1G391600, Pahal.1G406000, Pahal.2G295000, Pahal.2G367600, Pahal.3G472400, Pahal.4G254900, Pahal.4G282100, Pahal.5G150400, Pahal.5G266600, Pahal.6G208200, Pahal.9G402500

Photosynthesis > photophosphorylation > photosystem II > photosynthetic acclimation > acclimation factor activities (8):
Pahal.9G295300 Pahal.7G331700 Pahal.4G021800 Pahal.8G236600 Pahal.7G308800 Pahal.6G166600 Pahal.9G508700 Pahal.1G302700
